Galactose metabolism in Leishmania martiniquensis

Class: Carbohydrate metabolism. Proteins placed by automatic annotation (unreviewed entries).

Member: UDP-glucose 4-epimerase (EC 5.1.3.2). Genes: LSCM1_02737 (A0A836GA61)
  UDP-alpha-D-glucose = UDP-alpha-D-galactose [RHEA:22168]
